MapMan bin: Protein homeostasis > protein quality control > ER Quality Control (ERQC) machinery > calnexin/calreticulin chaperone system > CNX-CRT cycle
Species: Malus domestica
Database: MapMan bin assignment (PLAZA 5.0)
Identifier: 19.1.1.1.1
Parent bin: Protein homeostasis > protein quality control > ER Quality Control (ERQC) machinery > calnexin/calreticulin chaperone system
Child terms with annotated genes: Protein homeostasis > protein quality control > ER Quality Control (ERQC) machinery > calnexin/calreticulin chaperone system > CNX-CRT cycle > lectin chaperone (CNX) (5); Protein homeostasis > protein quality control > ER Quality Control (ERQC) machinery > calnexin/calreticulin chaperone system > CNX-CRT cycle > lectin chaperone (CRT) (5)

Protein homeostasis > protein quality control > ER Quality Control (ERQC) machinery > calnexin/calreticulin chaperone system > CNX-CRT cycle > lectin chaperone (CNX) (5):
MD00G1076300 MD08G1097600 MD13G1134200 MD14G1144700 MD16G1144800

Protein homeostasis > protein quality control > ER Quality Control (ERQC) machinery > calnexin/calreticulin chaperone system > CNX-CRT cycle > lectin chaperone (CRT) (5):
MD04G1045300, MD04G1194200, MD12G1263200, MD12G1206700, MD04G1247000
